Organism: Marinobacter adhaerens. Proteins placed by automatic annotation (unreviewed entries).

Sub-pathway: L-cysteine from L-serine
Step 2 of 2: cysteine synthase (EC 2.5.1.47). Genes: cysM (HLV39_13785, A0A851HZ71)
  O-acetyl-L-serine + hydrogen sulfide = L-cysteine + acetate [RHEA:14829]

Pathway: L-cysteine biosynthesis (amino-acid biosynthesis) in Marinobacter adhaerens.
